# Caffeine metabolism - Pieris brassicae (large cabbage white)
KEGG pathway pbx00232
Organism: Pieris brassicae (large cabbage white) (Eukaryotes > Animals > Insects > Lepidoptera)
The steps and any description are KEGG's general ones. This genome's genes are matched to them by orthology.
Class: Metabolism > Biosynthesis of other secondary metabolites

Reactions:
  1-Methylxanthine => 1-Methyluric acid. 1-Methylxanthine + H2O + Oxygen <=> 1-Methyluric acid + Hydrogen peroxide (R07942, EC 1.17.3.2). Catalysed by xanthine dehydrogenase/oxidase: 123708067, ry (123708311), 123708957, 123710387, 123711913, 123713437.
  1,3,7-Trimethyluric acid => 3,6,8-Trimethylallantoin. 1,3,7-Trimethyluric acid + Oxygen + 2 H2O <=> 3,6,8-Trimethylallantoin + CO2 + Hydrogen peroxide (R07981, EC 1.7.3.3). Catalysed by urate oxidase: Uro (123708860).
  1,7-Dimethylxanthine => 1,7-Dimethyluric acid. 1,7-Dimethylxanthine + Oxygen + H2O <=> 1,7-Dimethyluric acid + Hydrogen peroxide (R07977, EC 1.17.3.2). Catalysed by xanthine dehydrogenase/oxidase: 123708067, ry, 123708957, 123710387, 123711913, 123713437.
  Theobromine => 3,7-Dimethyluric acid. Theobromine + H2O + Oxygen <=> 3,7-Dimethyluric acid + Hydrogen peroxide (R07978, EC 1.17.3.2). Catalysed by xanthine dehydrogenase/oxidase: 123708067, ry, 123708957, 123710387, 123711913, 123713437.
  7-Methylxanthine => 7-Methyluric acid. 7-Methylxanthine + Oxygen + H2O <=> 7-Methyluric acid + Hydrogen peroxide (R07979, EC 1.17.3.2). Catalysed by xanthine dehydrogenase/oxidase: 123708067, ry, 123708957, 123710387, 123711913, 123713437.
